Organism: Salipiger mucosus DSM 16094. Proteins placed by automatic annotation (unreviewed entries).

Sub-pathway: isopentenyl diphosphate from 1-deoxy-D-xylulose 5-phosphate
Step 1 of 6: 1-deoxy-D-xylulose-5-phosphate reductoisomerase (EC 1.1.1.267). Genes: dxr (Salmuc_04497, S9RJ74)
  2-C-methyl-D-erythritol 4-phosphate + NADP(+) = 1-deoxy-D-xylulose 5-phosphate + NADPH + H(+) [RHEA:13717]
Step 3 of 6: 4-(cytidine 5'-diphospho)-2-C-methyl-D-erythritol kinase (EC 2.7.1.148). Genes: ispE (Salmuc_04159, S9QTQ0)
  4-CDP-2-C-methyl-D-erythritol + ATP = 4-CDP-2-C-methyl-D-erythritol 2-phosphate + ADP + H(+) [RHEA:18437]
Step 4 of 6: 2-C-methyl-D-erythritol 2,4-cyclodiphosphate synthase (EC 4.6.1.12); 2-C-methyl-D-erythritol 4-phosphate cytidylyltransferase (EC 2.7.7.60). Genes: ispDF (Salmuc_00709, S9Q415)
  4-CDP-2-C-methyl-D-erythritol 2-phosphate = 2-C-methyl-D-erythritol 2,4-cyclic diphosphate + CMP [RHEA:23864]
  2-C-methyl-D-erythritol 4-phosphate + CTP + H(+) = 4-CDP-2-C-methyl-D-erythritol + diphosphate [RHEA:13429]
Step 5 of 6: (E)-4-hydroxy-3-methylbut-2-enyl-diphosphate synthase (flavodoxin) (EC 1.17.7.3). Genes: ispG (Salmuc_03715, S9S2G9)
  (2E)-4-hydroxy-3-methylbut-2-enyl diphosphate + oxidized [flavodoxin] + H2O + 2 H(+) = 2-C-methyl-D-erythritol 2,4-cyclic diphosphate + reduced [flavodoxin] [RHEA:43604]
Step 6 of 6: 4-hydroxy-3-methylbut-2-enyl diphosphate reductase (EC 1.17.7.4). Genes: ispH (Salmuc_02997, S9R532)
  dimethylallyl diphosphate + 2 oxidized [2Fe-2S]-[ferredoxin] + H2O = (2E)-4-hydroxy-3-methylbut-2-enyl diphosphate + 2 reduced [2Fe-2S]-[ferredoxin] + 2 H(+) [RHEA:24825]
  isopentenyl diphosphate + 2 oxidized [2Fe-2S]-[ferredoxin] + H2O = (2E)-4-hydroxy-3-methylbut-2-enyl diphosphate + 2 reduced [2Fe-2S]-[ferredoxin] + 2 H(+) [RHEA:24488]

Pathway: isopentenyl diphosphate biosynthesis via DXP pathway (isoprenoid biosynthesis) in Salipiger mucosus DSM 16094.
